One subsystem of EMBL GEMs Streptomyces scabrisporus DSM 41855, a genome-scale metabolic model of Streptomyces scabrisporus DSM 41855: 10 reactions and 8 genes.
The model file names no subsystems; reactions are grouped by the subsystem or pathway that their identifiers have in BiGG, VMH, KEGG or MetaCyc, so a group may be only a fragment of its pathway.

1. Aldehyde dehydrogenase  propanal  NAD
   H2O + Nicotinamide adenine dinucleotide + Propanal → 2 H+ + Nicotinamide adenine dinucleotide - reduced + Propionate (n-C3:0)  (cytosol)
   Genes: WP_020552655.1

2. Aldehyde dehydrogenase  aminoacetaldehyde  NAD
   H2O + Nicotinamide adenine dinucleotide + Aminoacetaldehyde → Glycine + H+ + Nicotinamide adenine dinucleotide - reduced  (cytosol)
   Genes: WP_020552655.1

3. Aldehyde dehydrogenase  hexanal  NAD, EC 1.2.1.3, 1.2.1.36, 1.2.1.48
   H2O + Nicotinamide adenine dinucleotide + Hexanal → 2 H+ + Hexanoate (n-C6:0) + Nicotinamide adenine dinucleotide - reduced  (cytosol)
   Genes: WP_020552655.1

4. Arabinose reductase, EC 1.1.1.2, 1.1.1.21
   L-Arabinose + H+ + Nicotinamide adenine dinucleotide phosphate - reduced ⇌ Nicotinamide adenine dinucleotide phosphate + L Arabinitol  (cytosol)
   Genes: WP_020549889.1

5. FORAMD, EC 3.5.1.49
   H2O + Formamide → Formate + Ammonium  (cytosol)
   Genes: WP_020551931.1

6. Gluconokinase, EC 2.7.1.12
   ATP + D Gluconate → 6-Phospho-D-gluconate + ADP + H+  (cytosol)
   Genes: WP_020556064.1

7. Maltodextrin glucosidase  dextrin
   2 H2O + Dextrin → 2 D-Glucose  (cytosol)
   Genes: WP_020552521.1

8. B phosphoglucomutase, EC 5.4.2.6
   Beta D glucose 6 phosphate ⇌ Beta D Glucose 1 phosphate  (cytosol)
   Genes: WP_020557304.1

9. Salicin 6 phosphate glucohydrolase, EC 3.2.1.86
   H2O + Salicin 6-phosphate → D-Glucose 6-phosphate + 2 Hydroxymethyl phenol  (cytosol)
   Genes: WP_020552529.1

10. Tartrate decarboxylase, EC 4.1.1.73
   H+ + L-tartrate → CO2 + (R)-Glycerate  (cytosol)
   Genes: WP_020551612.1

Genes: WP_020552655.1, WP_020549889.1, WP_020551931.1, WP_020556064.1, WP_020552521.1, WP_020557304.1, WP_020552529.1, WP_020551612.1

Subsystem: Carbohydrates and related molecules